One subsystem of EMBL GEMs Tenacibaculum maritimum NBRC 15946 NCIMB 2154, a genome-scale metabolic model of Tenacibaculum maritimum NBRC 15946 NCIMB 2154: 7 reactions and 8 genes.
The model file names no subsystems; reactions are grouped by the subsystem or pathway that their identifiers have in BiGG, VMH, KEGG or MetaCyc, so a group may be only a fragment of its pathway.

1. Nicotinate-mononucleotide adenylyltransferase, EC 6.3.5.1
   ATP + Deamino-NAD+ + L-Glutamine + H2O → AMP + L-Glutamate + H+ + NAD+ + Diphosphate  (cytosol)
   Genes: WP_024741233.1 or WP_024741581.1

2. Nicotinate D-ribonucleotide synthase (ATP), EC 2.7.1.173
   ATP + Nicotinate D-ribonucleoside → ADP + H+ + Nicotinate D-ribonucleotide  (cytosol)

3. 5'-nucleotidase, EC 3.1.3.5
   H2O + Nicotinate D-ribonucleotide → Phosphate + Nicotinate D-ribonucleoside  (cytosol)
   Genes: WP_024739939.1 or WP_024740486.1 or WP_024741314.1

4. Nicotinamide ribonucleotide phosphohydrolase, EC 3.1.3.5
   H2O + NMN → Phosphate + N Ribosylnicotinamide C11H15N2O5  (cytosol)
   Genes: WP_024739939.1 or WP_024740486.1 or WP_024741314.1

5. Purine nucleoside phosphorylase, EC 2.4.2.1
   Phosphate + N Ribosylnicotinamide C11H15N2O5 ⇌ H+ + Nicotinamide + Alpha-D-Ribose 1-phosphate  (cytosol)
   Genes: WP_024741495.1 or WP_024742265.1

6. NMN synthetase, EC 2.4.2.12
   H+ + Nicotinamide + 5-Phospho-alpha-D-ribose 1-diphosphate → NMN + Diphosphate  (cytosol)
   Genes: WP_024741670.1

7. Nucleotide phosphatase, EC 2.4.2.1
   H+ + Nicotinate + Alpha-D-Ribose 1-phosphate → Phosphate + Nicotinate D-ribonucleoside  (cytosol)
   Genes: WP_024741495.1

Subsystem: NAD Metabolism